Exopolysaccharide biosynthesis - Alicyclobacillus acidocaldarius subsp. acidocaldarius DSM 446
KEGG pathway aac00543
Organism: Alicyclobacillus acidocaldarius subsp. acidocaldarius DSM 446 (Prokaryotes > Bacteria > Bacilli > Alicyclobacillus)
The steps and any description are KEGG's general ones. This genome's genes are matched to them by orthology.
Class: Metabolism > Glycan biosynthesis and metabolism

Genes:
  Aaci_0782: glycosyl transferase group 1 [K20999]
  Aaci_2535: glycosyl transferase family 2 [K11936; EC 2.4.1.-]
  Aaci_2536: hypothetical protein [K11937]
  Aaci_2376: Serine O-acetyltransferase [K00640; EC 2.3.1.30]
